# Chromatin organisation > post-translational histone modification > histone acetylation > NuA4 histone acetyltransferase complex > assembly platform

Organism: Spirodela polyrhiza
Source: MapMan bin assignment (MapMan store resource 545)

Chromatin organisation > post-translational histone modification > histone acetylation > NuA4 histone acetyltransferase complex > assembly platform > platform component EAF1 (1):
spipo6g0019000

Chromatin organisation > post-translational histone modification > histone acetylation > NuA4 histone acetyltransferase complex > assembly platform > assembly platform component TRA1 (1):
- spipo17g0030100

Identifier: 12.3.2.1.2
Parent bin: Chromatin organisation > post-translational histone modification > histone acetylation > NuA4 histone acetyltransferase complex
Child terms with annotated genes: Chromatin organisation > post-translational histone modification > histone acetylation > NuA4 histone acetyltransferase complex > assembly platform > platform component EAF1 (1); Chromatin organisation > post-translational histone modification > histone acetylation > NuA4 histone acetyltransferase complex > assembly platform > assembly platform component TRA1 (1)
